Organism: Ectothiorhodospira mobilis. Proteins placed by automatic annotation (unreviewed entries).

Sub-pathway: GDP-alpha-D-mannose from alpha-D-mannose 1-phosphate (GTP route)
Step 1 of 1: mannose-1-phosphate guanylyltransferase (EC 2.7.7.13). Genes: SAMN05421721_104138 (A0A1I4QHP3)
  alpha-D-mannose 1-phosphate + GTP + H(+) = GDP-alpha-D-mannose + diphosphate [RHEA:15229]

Pathway: GDP-alpha-D-mannose biosynthesis (nucleotide-sugar biosynthesis) in Ectothiorhodospira mobilis.
